MapMan bin: RNA biosynthesis > RNA polymerase II-dependent transcription > transcription initiation > TFIIh basal transcription factor complex > core module > component TFB5
Species: Brassica oleracea
Database: MapMan bin assignment (PLAZA 5.0)
Identifier: 15.3.3.5.1.7
Parent bin: RNA biosynthesis > RNA polymerase II-dependent transcription > transcription initiation > TFIIh basal transcription factor complex > core module

Genes assigned to this bin (3):
- BolC8t49170H
- BolC9t56360H
- BolC5t29822H
